Pathway: Steroid degradation - Alkalihalophilus pseudofirmus
KEGG pathway bpf00984
Organism: Alkalihalophilus pseudofirmus (Prokaryotes > Bacteria > Bacilli > Alkalihalophilus)
Derived from the reference map by orthology, which does not show that the pathway is active here.
Class: Metabolism > Xenobiotics biodegradation and metabolism

## Reactions
* 3-[(3aS,4S,5R,7aS)-5-Hydroxy-7a-methyl-1-oxooctahydro-1H-inden-4-yl]-3-oxopropanoyl-CoA => Acetyl-CoA + (3aS,4S,5R,7aS)-5-Hydroxy-7a-methyl-1-oxooctahydro-1H-indene-4-carboxyl-CoA. 3-[(3aS,4S,5R,7aS)-5-Hydroxy-7a-methyl-1-oxooctahydro-1H-inden-4-yl]-3-oxopropanoyl-CoA + CoA <=> (3aS,4S,5R,7aS)-5-Hydroxy-7a-methyl-1-oxooctahydro-1H-indene-4-carboxyl-CoA + Acetyl-CoA (R13479, EC 2.3.1.16). Catalysed by acetyl-CoA acyltransferase: fadA (BpOF4_05115), BpOF4_18515.
* 9-Carboxy-6-methyl-3,7-dioxononanoyl-CoA => Acetyl-CoA + 7-Carboxy-4-methyl-5-oxoheptanoyl-CoA. 9-Carboxy-6-methyl-3,7-dioxononanoyl-CoA + CoA <=> 7-Carboxy-4-methyl-5-oxoheptanoyl-CoA + Acetyl-CoA (R13483, EC 2.3.1.16). Catalysed by acetyl-CoA acyltransferase: fadA, BpOF4_18515.
* 3,24-Dioxocholest-4-en-26-oyl-CoA => Propanoyl-CoA + 3-Oxochol-4-en-24-oyl-CoA. 3,24-Dioxocholest-4-en-26-oyl-CoA + CoA <=> 3-Oxochol-4-en-24-oyl-CoA + Propanoyl-CoA (R13467, EC 2.3.1.16). Catalysed by acetyl-CoA acyltransferase: fadA, BpOF4_18515.
* 3,22-Dioxochol-4-en-24-oyl-CoA => Acetyl-CoA + 3-Oxopregnene-20-carboxyl-CoA. 3,22-Dioxochol-4-en-24-oyl-CoA + CoA <=> 3-Oxopregnene-20-carboxyl-CoA + Acetyl-CoA (R13471, EC 2.3.1.16). Catalysed by acetyl-CoA acyltransferase: fadA, BpOF4_18515.
